Trehalose biosynthesis in Sulfobacillus harzensis

Class: Glycan biosynthesis. Proteins placed by automatic annotation (unreviewed entries).

Member: trehalose-phosphatase (EC 3.1.3.12). Genes: otsB (HIJ39_14095, A0A7Y0L535)
  alpha,alpha-trehalose 6-phosphate + H2O = alpha,alpha-trehalose + phosphate [RHEA:23420]
